Asparagine biosynthesis III

Organism: Hordeum vulgare
Source: Plant Reactome R-HVU-1119354; GO: L-asparagine biosynthetic process (GO:0070981)

Inferred computationally, by protein orthology, from the curated rice pathway; names of forms and residue numbers follow that pathway's proteins.

Part of: Amino acid biosynthesis

Steps (the source gives no order):

Reaction 1: Formation of L-Asn catalyzed by asparagine synthase
Equation: L-Gln + L-Asp + ATP + H2O → PPi + L-Glu + L-Asn + AMP
Location: cytosol
Catalysed by: asparagine synthetase, asparagine synthase (glutamine-hydrolyzing) activity (EC 6.3.5.4)
Where:
  L-Gln = L-glutamine zwitterion
  L-Asp = L-aspartate(1-)
  L-Glu = L-glutamate(1-)
  L-Asn = L-asparagine zwitterion
  asparagine synthetase = any of Homologues of asparagine synthetase, LOC123448911
  Homologues of asparagine synthetase = any of LOC123449651, LOC123451949
Follows, from another pathway: Aspartate aminotransferase (in Aspartate biosynthesis I)

Reaction 2: Aspartate--ammonia ligase
Equation: L-Asp + NH3 + ATP → PPi + L-Asn + AMP
Location: cytosol
Catalysed by: asparagine synthetase, aspartate-ammonia ligase activity (EC 6.3.1.1)

Members (3): LOC123448911, LOC123449651, LOC123451949